Glutathione biosynthesis in Plasmodium yoelii 17X

Class: Sulfur metabolism. Proteins placed by automatic annotation (unreviewed entries).

Sub-pathway: glutathione from L-cysteine and L-glutamate
Step 2 of 2: glutathione synthase (EC 6.3.2.3). Genes: YYC_05213 (V7PBP9)
  gamma-L-glutamyl-L-cysteine + glycine + ATP = glutathione + ADP + phosphate + H(+) [RHEA:13557]

Not placed at a step:
Other members. Genes: YYC_02578 (V7PMS3)
